One subsystem of EMBL GEMs Flexibacter flexilis DSM 6793, a genome-scale metabolic model of Flexibacter flexilis DSM 6793: 12 reactions and 14 genes.
The model file names no subsystems; reactions are grouped by the subsystem or pathway that their identifiers have in BiGG, VMH, KEGG or MetaCyc, so a group may be only a fragment of its pathway.

1. Aspartate kinase, EC 2.7.2.4
   L-Aspartate + ATP <-> 4-Phospho-L-aspartate + ADP  (cytosol)
   Genes: WP_091508221.1

2. Aspartate-semialdehyde dehydrogenase, EC 1.2.1.11
   L-Aspartate 4-semialdehyde + Nicotinamide adenine dinucleotide phosphate + Phosphate <-> 4-Phospho-L-aspartate + H+ + Nicotinamide adenine dinucleotide phosphate - reduced  (cytosol)
   Genes: WP_091507504.1

3. L-allo-threonine dehydrogenase, EC 1.1.1.381
   L-Allo-threonine + Nicotinamide adenine dinucleotide phosphate <-> L-2-Amino-3-oxobutanoate + H+ + Nicotinamide adenine dinucleotide phosphate - reduced  (cytosol)
   Genes: WP_091511890.1

4. Homoserine dehydrogenase (NADPH), EC 1.1.1.3
   L-Homoserine + Nicotinamide adenine dinucleotide phosphate <-> L-Aspartate 4-semialdehyde + H+ + Nicotinamide adenine dinucleotide phosphate - reduced  (cytosol)
   Genes: WP_091509864.1

5. Dihydrodipicolinate synthase
   L-Aspartate 4-semialdehyde + Pyruvate -> 2,3-Dihydrodipicolinate + H+ + 2 H2O  (cytosol)
   Genes: WP_091509902.1

6. Dihydrodipicolinate reductase (NADPH), EC 1.3.1.26
   2,3-Dihydrodipicolinate + H+ + Nicotinamide adenine dinucleotide phosphate - reduced -> Nicotinamide adenine dinucleotide phosphate + 2,3,4,5-Tetrahydrodipicolinate  (cytosol)
   Genes: WP_091505477.1 or WP_091506069.1

7. Tetrahydrodipicolinate succinylase, EC 2.3.1.117
   H2O + Succinyl-CoA + 2,3,4,5-Tetrahydrodipicolinate -> Coenzyme A + N-Succinyl-2-L-amino-6-oxoheptanedioate  (cytosol)
   Genes: WP_091505630.1 or WP_091513849.1 or WP_091513999.1

8. Succinyldiaminopimelate transaminase, EC 2.6.1.17
   2-Oxoglutarate + N-Succinyl-LL-2,6-diaminoheptanedioate <-> L-Glutamate + N-Succinyl-2-L-amino-6-oxoheptanedioate  (cytosol)

9. Succinyl-diaminopimelate desuccinylase, EC 3.5.1.18
   H2O + N-Succinyl-LL-2,6-diaminoheptanedioate -> LL-2,6-Diaminoheptanedioate + Succinate  (cytosol)
   Genes: WP_091506721.1

10. Diaminopimelate epimerase, EC 5.1.1.7
   LL-2,6-Diaminoheptanedioate <-> Meso-2,6-Diaminoheptanedioate  (cytosol)
   Genes: WP_091511690.1

11. Diaminopimelate decarboxylase, EC 4.1.1.20
   Meso-2,6-Diaminoheptanedioate + H+ -> CO2 + L-Lysine  (cytosol)
   Genes: WP_091509981.1

12. Threonine synthase, EC 4.2.3.1
   H2O + O-Phospho-L-homoserine -> Phosphate + L-Threonine  (cytosol)
   Genes: WP_091512586.1

Subsystem: Threonine and Lysine Metabolism